Organism: Chlamydia felis Fe/C-56. Proteins placed by automatic annotation (unreviewed entries).

Member: chorismate dehydratase (EC 4.2.1.151). Genes: mqnA (CF0777, Q253I9)
  chorismate = 3-[(1-carboxyvinyl)-oxy]benzoate + H2O [RHEA:40051]
Other members. Genes: CF0625 (Q253Z1)

Pathway: menaquinone biosynthesis (quinol/quinone metabolism) in Chlamydia felis Fe/C-56.
